One subsystem of AGORA2 Enorma massiliensis ERR1022365, a genome-scale metabolic model of Enorma massiliensis ERR1022365, version 2.01: 10 reactions and 7 genes.

1. NAD Kinase, EC 2.7.1.23
   ATP + NAD+ => ADP + H+ + NADP+  (cytosol)
   Genes: ERR1022365.contigs.RAST.CDS.2021

2. NAD kinase (dTTP), EC 2.7.1.23
   dTTP + NAD+ => dTDP + H+ + NADP+  (cytosol)
   Genes: ERR1022365.contigs.RAST.CDS.2021

3. Purine-Nucleoside Phosphorylase, EC 2.4.2.-, 2.4.2.1
   phosphate + N-Ribosylnicotinamide <=> H+ + Nicotinamide + alpha-D-Ribose 1-phosphate  (cytosol)
   Genes: ERR1022365.contigs.RAST.CDS.460 or ERR1022365.contigs.RAST.CDS.1675

4. nicotinamidase, EC 3.5.1.19
   H2O + Nicotinamide => Nicotinate + Ammonium  (cytosol)
   Genes: ERR1022365.contigs.RAST.CDS.304

5. NAPRTase, EC 2.4.2.11
   H+ + Nicotinate + 5-Phospho-alpha-D-ribose 1-diphosphate => Nicotinate D-ribonucleotide + Diphosphate  (cytosol)
   Genes: ERR1022365.contigs.RAST.CDS.422

6. Nicotinate-Nucleotide Adenylyltransferase, EC 2.7.7.1, 2.7.7.18
   ATP + H+ + Nicotinate D-ribonucleotide => Deamino-NAD+ + Diphosphate  (cytosol)
   Genes: ERR1022365.contigs.RAST.CDS.1992

7. NAD synthase (nh3), EC 6.3.1.5, 6.3.5.1
   ATP + Deamino-NAD+ + Ammonium => AMP + H+ + NAD+ + Diphosphate  (cytosol)
   Genes: ERR1022365.contigs.RAST.CDS.758

8. NAD Synthase (Glutamine-Hydrolysing), EC 6.3.5.1
   ATP + Deamino-NAD+ + L-glutamine + H2O => AMP + L-glutamate + H+ + NAD+ + Diphosphate  (cytosol)
   Genes: ERR1022365.contigs.RAST.CDS.758

9. Nicotinate-nucleotide dimethylbenzimidazole phosphoribosyltransferase, EC 2.4.2.21
   5,6-Dimethylbenzimidazole + Nicotinate D-ribonucleotide => N1-(5-Phospho-alpha-D-ribosyl)-5,6-dimethylbenzimidazole + H+ + Nicotinate  (cytosol)

10. nucleotide phosphatase, EC 2.4.2.1
   H+ + Nicotinate + alpha-D-Ribose 1-phosphate <=> Nicotinate D-ribonucleoside + phosphate  (cytosol)
   Genes: ERR1022365.contigs.RAST.CDS.1675 or ERR1022365.contigs.RAST.CDS.460

Subsystem: NAD metabolism